A KEGG organism pathway
Organism: Pangasianodon hypophthalmus (striped catfish) (Eukaryotes > Animals > Fishes > Siluriformes)
Genes are placed on KEGG's reference pathway by orthology. The organism may not use every step.

[Reaction sequence 1 (genes listed for only part of it)]
(1) L-Histidine => Urocanate. L-Histidine <=> Urocanate + Ammonia (R01168, EC 4.3.1.3). Catalysed by histidine ammonia-lyase: hal (113530207), 113531956, 113532331.
(2) Urocanate => 4-Imidazolone-5-propanoate. 4-Imidazolone-5-propanoate <=> Urocanate + H2O (R02914, EC 4.2.1.49). Catalysed by urocanate hydratase: uroc1 (113545963).
(3) 4-Imidazolone-5-propanoate => N-Formimino-L-glutamate. 4-Imidazolone-5-propanoate + H2O <=> N-Formimino-L-glutamate (R02288, EC 3.5.2.7). Catalysed by imidazolonepropionase: amdhd1 (113540611).
(4) N-Formimino-L-glutamate => N-Formyl-L-glutamate. Reaction R02286. No gene is listed for this step.
(5) N-Formyl-L-glutamate => L-Glutamate. Reaction R00525. No gene is listed for this step.
  Alternative to steps 4-5: N-Formimino-L-glutamate <=> L-Glutamate. 5-Formiminotetrahydrofolate + L-Glutamate <=> Tetrahydrofolate + N-Formimino-L-glutamate (R02287, EC 2.1.2.5). Catalysed by glutamate formiminotransferase / formiminotetrahydrofolate cyclodeaminase: ftcd (113524283).

[Further reactions]
  Imidazole-4-acetaldehyde => Imidazole-4-acetate. Imidazole-4-acetaldehyde + NAD+ + H2O <=> Imidazole-4-acetate + NADH + H+ (R04065, EC 1.2.1.3). Catalysed by aldehyde dehydrogenase (NAD+): aldh16a1 (113525299), 113532712, 113532713, aldh3a2b (113541532), aldh2 (113542536); aldehyde dehydrogenase family 9 member A1: aldh9a1a.1 (113534319), aldh9a1b (113540404); aldehyde dehydrogenase family 7 member A1: aldh7a1 (113543635).
  N-Formyl-L-aspartate => L-Aspartate. N-Formyl-L-aspartate + H2O <=> Formate + L-Aspartate (R00526, EC 3.5.1.15). Catalysed by aspartoacylase: aspa (113531039).
  Carnosine => L-Histidine. Carnosine + H2O <=> beta-Alanine + L-Histidine (R01166, EC 3.4.13.18). Catalysed by cytosolic nonspecific dipeptidase: cndp2 (113536259).
  L-Histidine => Histamine. L-Histidine <=> Histamine + CO2 (R01167, EC 4.1.1.22). Catalysed by histidine decarboxylase: hdc (113526698).
  Histamine => Imidazole-4-acetaldehyde. Histamine + Oxygen + H2O <=> Imidazole-4-acetaldehyde + Ammonia + Hydrogen peroxide (R02150, EC 1.4.3.22). Catalysed by diamine oxidase: aoc1 (113526925).
  Histamine => N-Methylhistamine. S-Adenosyl-L-methionine + Histamine <=> S-Adenosyl-L-homocysteine + N-Methylhistamine (R02155, EC 2.1.1.8). Catalysed by histamine N-methyltransferase: hnmt (113526256), 113544802.
  N-Methylhistamine => Methylimidazole acetaldehyde. N-Methylhistamine + H2O + Oxygen <=> Methylimidazole acetaldehyde + Ammonia + Hydrogen peroxide (R04674, EC 1.4.3.22, 1.4.3.4). Catalysed by monoamine oxidase: maoa (113525579), si:ch211-127i16.2 (113544102); diamine oxidase: aoc1.
  Methylimidazole acetaldehyde => Methylimidazoleacetic acid. Methylimidazole acetaldehyde + NAD+ + H2O <=> Methylimidazoleacetic acid + NADH + H+ (R04996, EC 1.2.1.5). Catalysed by aldehyde dehydrogenase (NAD(P)+): aldh3b1 (113528369).
  Carnosine => beta-Alanyl-N(pi)-methyl-L-histidine. S-Adenosyl-L-methionine + Carnosine <=> S-Adenosyl-L-homocysteine + beta-Alanyl-N(pi)-methyl-L-histidine (R02144, EC 2.1.1.22). Catalysed by carnosine N-methyltransferase: carnmt1 (113542607).

The pathway described above: Histidine metabolism - Pangasianodon hypophthalmus (striped catfish)
KEGG pathway phyp00340
Class: Metabolism > Amino acid metabolism

[Modules complete in this genome]
  Histidine degradation, histidine => N-formiminoglutamate => glutamate (M00045)
